Type IV secretion system in Occultella kanbiaonis HY044

Genome GCF_009708215.1 (Actinomycetota); 2 of 18 orthologous groups present.

- VirB4, Type IV secretion system ATPase VirB4 (COG3451): GKS42_RS07095 (WP_154793199.1, 466 aa), GKS42_RS22045 (WP_154795772.1, 388 aa)
- VirD4, Type IV secretion/DNA transfer system ATPase VirD4/TraG/TraD (COG3505): GKS42_RS07100 (WP_154793200.1, 629 aa), GKS42_RS22050 (WP_232847793.1, 481 aa)
Not found in this genome: VirB1 (COG6031), VirB2 (COG3838), VirB3 (COG3702), VirB5 (COG6032), VirB6 (COG3704), VirB7 (COG6033), VirB8 (COG3736), VirB9 (COG3504), VirB10 (COG2948), VirB11 (COG0630), VirD2 (COG3843), VirJ (COG3946), TraF (COG4959), TrbD (COG5268), TrbF (COG3701), TrbL (COG3846)
